Organism: Elaeis guineensis
Source: MapMan bin assignment (PLAZA 5.0)

Transport protein (2):
p5.00_sc00007_p0131, p5.00_sc00033_p0142

Sulfhydryl oxidase (2):
p5.00_sc00988_p0003, p5.00_sc00239_p0015

MapMan bin: Coenzyme metabolism > iron-sulfur cluster assembly machinery > mitochondrial ISC system > export machinery
Identifier: 7.11.2.3
Parent bin: Coenzyme metabolism > iron-sulfur cluster assembly machinery > mitochondrial ISC system
Child terms with annotated genes: Coenzyme metabolism > iron-sulfur cluster assembly machinery > mitochondrial ISC system > export machinery > transport protein (ATM) (2); Coenzyme metabolism > iron-sulfur cluster assembly machinery > mitochondrial ISC system > export machinery > sulfhydryl oxidase (ERV1) (2)
